One subsystem of Gut microbiome atlas model msp_1556, a genome-scale metabolic model of Holdemania filiformis (metagenomic species pangenome msp_1556): 143 reactions.
The model file names no subsystems; reactions are grouped by the subsystem or pathway that their identifiers have in BiGG, VMH, KEGG or MetaCyc, so a group may be only a fragment of its pathway.

1. t_Cl
   Cl- [boundary] <=> Cl- [cytosol]

2. t_Sulfate
   Sulfate [boundary] <=> Sulfate [cytosol]

3. t_Cu2+
   Cu2+ [boundary] <=> Cu2+ [cytosol]

4. t_Mg
   Mg [boundary] <=> Mg [cytosol]

5. t_Ca2+
   Ca2+ [boundary] <=> Ca2+ [cytosol]

6. t_NH3
   NH3 [boundary] <=> NH3 [cytosol]

7. t_H2O
   H2O [boundary] <=> H2O [cytosol]

8. t_Biomass
   Biomass [boundary] <=> Biomass [cytosol]

9. t_Butyrate
   Butyrate [boundary] <=> Butyrate [cytosol]

10. t_D-Lactate
   D-Lactate [boundary] <=> D-Lactate [cytosol]

11. t_Ethanol
   Ethanol [boundary] <=> Ethanol [cytosol]

12. t_Formate
   Formate [boundary] <=> Formate [cytosol]

13. t_H2
   H2 [boundary] <=> H2 [cytosol]

14. t_L-Lactate
   L-Lactate [boundary] <=> L-Lactate [cytosol]

15. t_Nitrite
   Nitrite [boundary] <=> Nitrite [cytosol]

16. t_Phosphate
   Phosphate [boundary] <=> Phosphate [cytosol]

17. t_Propionate
   Propionate [boundary] <=> Propionate [cytosol]

18. t_O2
   O2 [boundary] <=> O2 [cytosol]

19. t_D-Glucose
   D-Glucose [boundary] <=> D-Glucose [cytosol]

20. t_CO2
   CO2 [boundary] <=> CO2 [cytosol]

21. t_Acetate
   Acetate [boundary] <=> Acetate [cytosol]

22. t_Succinate
   Succinate [boundary] <=> Succinate [cytosol]

23. t_(S,S)-2,3-Butanediol
   (S,S)-2,3-Butanediol [boundary] <=> (S,S)-2,3-Butanediol [cytosol]

24. t_BDOH
   BDOH [boundary] <=> BDOH [cytosol]

25. t_H2S
   H2S [boundary] <=> H2S [cytosol]

26. t_Fe2
   Fe2+ [boundary] <=> Fe2+ [cytosol]

27. t_fe3
   fe3 [boundary] <=> fe3 [cytosol]

28. t_Acetaldehyde
   Acetaldehyde [boundary] <=> Acetaldehyde [cytosol]

29. t_Adenosine
   Adenosine [boundary] <=> Adenosine [cytosol]

30. t_AMP
   AMP [boundary] <=> AMP [cytosol]

31. t_Amylotriose
   Amylotriose [boundary] <=> Amylotriose [cytosol]

32. t_Choline
   Choline [boundary] <=> Choline [cytosol]

33. t_Cytidine
   Cytidine [boundary] <=> Cytidine [cytosol]

34. t_Cytosine
   Cytosine [boundary] <=> Cytosine [cytosol]

35. t_DAlanine
   D-Alanine [boundary] <=> D-Alanine [cytosol]

36. t_Deoxyadenosine
   Deoxyadenosine [boundary] <=> Deoxyadenosine [cytosol]

37. t_Deoxycytidine
   Deoxycytidine [boundary] <=> Deoxycytidine [cytosol]

38. t_Deoxyguanosine
   Deoxyguanosine [boundary] <=> Deoxyguanosine [cytosol]

39. t_Deoxyinosine
   Deoxyinosine [boundary] <=> Deoxyinosine [cytosol]

40. t_Deoxyuridine
   Deoxyuridine [boundary] <=> Deoxyuridine [cytosol]

41. t_DRibose
   D-Ribose [boundary] <=> D-Ribose [cytosol]

42. t_DSerine
   D-Serine [boundary] <=> D-Serine [cytosol]

43. t_GLUM
   GLUM [boundary] <=> GLUM [cytosol]

44. t_Glycerol
   Glycerol [boundary] <=> Glycerol [cytosol]

45. t_GSH
   GSH [boundary] <=> GSH [cytosol]

46. t_Guanine
   Guanine [boundary] <=> Guanine [cytosol]

47. t_Heme
   Heme [boundary] <=> Heme [cytosol]

48. t_Homocysteine
   Homocysteine [boundary] <=> Homocysteine [cytosol]

49. t_HYXN
   HYXN [boundary] <=> HYXN [cytosol]

50. t_Inosine
   Inosine [boundary] <=> Inosine [cytosol]

51. t_LACT
   LACT [boundary] <=> LACT [cytosol]

52. t_LAlanine
   L-Alanine [boundary] <=> L-Alanine [cytosol]

53. t_LArginine
   L-Arginine [boundary] <=> L-Arginine [cytosol]

54. t_LAsparagine
   L-Asparagine [boundary] <=> L-Asparagine [cytosol]

55. t_LAspartate
   L-Aspartate [boundary] <=> L-Aspartate [cytosol]

56. t_LCysteine
   L-Cysteine [boundary] <=> L-Cysteine [cytosol]

57. t_LGlutamate
   L-Glutamate [boundary] <=> L-Glutamate [cytosol]

58. t_LGlutamine
   L-Glutamine [boundary] <=> L-Glutamine [cytosol]

59. t_LHistidine
   L-Histidine [boundary] <=> L-Histidine [cytosol]

60. t_LInositol
   L-Inositol [boundary] <=> L-Inositol [cytosol]

61. t_LIsoleucine
   L-Isoleucine [boundary] <=> L-Isoleucine [cytosol]

62. t_LLeucine
   L-Leucine [boundary] <=> L-Leucine [cytosol]

63. t_LLysine
   L-Lysine [boundary] <=> L-Lysine [cytosol]

64. t_LMethionine
   L-Methionine [boundary] <=> L-Methionine [cytosol]

65. t_LPhenylalanine
   L-Phenylalanine [boundary] <=> L-Phenylalanine [cytosol]

66. t_LThreonine
   L-Threonine [boundary] <=> L-Threonine [cytosol]

67. t_LTryptophan
   L-Tryptophan [boundary] <=> L-Tryptophan [cytosol]

68. t_LTyrosine
   L-Tyrosine [boundary] <=> L-Tyrosine [cytosol]

69. t_LValine
   L-Valine [boundary] <=> L-Valine [cytosol]

70. t_Maltose
   Maltose [boundary] <=> Maltose [cytosol]

71. t_Niacin
   Niacin [boundary] <=> Niacin [cytosol]

72. t_Ornithine
   Ornithine [boundary] <=> Ornithine [cytosol]

73. t_PPi
   PPi [boundary] <=> PPi [cytosol]

74. t_XAN
   XAN [boundary] <=> XAN [cytosol]

75. t_1,3Propanediol
   1,3-Propanediol [boundary] <=> 1,3-Propanediol [cytosol]

76. t_5Deoxyadenosine
   5'-Deoxyadenosine [boundary] <=> 5'-Deoxyadenosine [cytosol]

77. t_Acetoacetate
   Acetoacetate [boundary] <=> Acetoacetate [cytosol]

78. t_CysGly
   Cys-Gly [boundary] <=> Cys-Gly [cytosol]

79. t_Glycine
   Glycine [boundary] <=> Glycine [cytosol]

80. t_LProline
   L-Proline [boundary] <=> L-Proline [cytosol]

81. t_Maltohexaose
   Maltohexaose [boundary] <=> Maltohexaose [cytosol]

82. t_Methanol
   Methanol [boundary] <=> Methanol [cytosol]

83. t_NAcetylDglucosamine
   N-Acetyl-D-glucosamine [boundary] <=> N-Acetyl-D-glucosamine [cytosol]

84. t_Putrescine
   Putrescine [boundary] <=> Putrescine [cytosol]

85. t_Riboflavin
   Riboflavin [boundary] <=> Riboflavin [cytosol]

86. t_Sorbitol
   Sorbitol [boundary] <=> Sorbitol [cytosol]

87. t_Spermidine
   Spermidine [boundary] <=> Spermidine [cytosol]

88. t_Sucrose
   Sucrose [boundary] <=> Sucrose [cytosol]

89. t_Taurine
   Taurine [boundary] <=> Taurine [cytosol]

90. t_Thiamin
   Thiamin [boundary] <=> Thiamin [cytosol]

91. t_Thyminose
   Thyminose [boundary] <=> Thyminose [cytosol]

92. t_Uracil
   Uracil [boundary] <=> Uracil [cytosol]

93. t_Uridine
   Uridine [boundary] <=> Uridine [cytosol]

94. t_Mn2+
   Mn2+ [boundary] <=> Mn2+ [cytosol]

95. t_Fumarate
   Fumarate [boundary] <=> Fumarate [cytosol]

96. t_Oxidized glutathione
   Oxidized glutathione [boundary] <=> Oxidized glutathione [cytosol]

97. t_Adenine
   Adenine [boundary] <=> Adenine [cytosol]

98. t_4-Hydroxybenzoate
   4-Hydroxybenzoate [boundary] <=> 4-Hydroxybenzoate [cytosol]

99. t_Co2+
   Co2+ [boundary] <=> Co2+ [cytosol]

100. t_D-Glutamate
   D-Glutamate [boundary] <=> D-Glutamate [cytosol]

101. t_Chorismate
   Chorismate [boundary] <=> Chorismate [cytosol]

102. t_Folate
   Folate [boundary] <=> Folate [cytosol]

103. t_Siroheme
   Siroheme [boundary] <=> Siroheme [cytosol]

104. t_Menaquinone 7
   Menaquinone 7 [boundary] <=> Menaquinone 7 [cytosol]

105. NADH dehydrogenase (menaquinone-7 & 4 protons), EC 1.6.5.3
   NADH [cytosol] + 5 H+ [cytosol] + Menaquinone 7 [cytosol] => NAD [cytosol] + mql7 [cytosol] + 4 H+ [extracellularC]

106. NADH dehydrogenase (Menaquinone 7 & 2 protons)
   NADH [cytosol] + 3 H+ [cytosol] + Menaquinone 7 [cytosol] => NAD [cytosol] + mql7 [cytosol] + 2 H+ [extracellularC]

107. t_2-Demethylmenaquinone 8
   2-Demethylmenaquinone 8 [boundary] <=> 2-Demethylmenaquinone 8 [cytosol]

108. NADH dehydrogenase (demethylmenaquinone-8 & 3 protons) (periplasm), EC 1.6.5.3
   NADH [cytosol] + 2-Demethylmenaquinone 8 [cytosol] + H+ [extracellularC] => NAD [cytosol] + 2-Demethylmenaquinol 8 [cytosol]

109. NADH dehydrogenase (demethylmenaquinone-8 & 2.8 protons), EC 1.6.5.3
   NADH [cytosol] + 3.8 H+ [cytosol] + 2-Demethylmenaquinone 8 [cytosol] => NAD [cytosol] + 2-Demethylmenaquinol 8 [cytosol] + 2.8 H+ [extracellularC]

110. t_Menaquinone 8
   Menaquinone 8 [boundary] <=> Menaquinone 8 [cytosol]

111. NADH dehydrogenase (menaquinone-8 & 3 protons) (periplasm), EC 1.6.5.3
   NADH [cytosol] + 4 H+ [cytosol] + Menaquinone 8 [cytosol] => NAD [cytosol] + Menaquinol 8 [cytosol] + 3 H+ [extracellularC]

112. NADH dehydrogenase (menaquinone-8 & 2 protons), EC 1.6.5.3
   NADH [cytosol] + 3 H+ [cytosol] + Menaquinone 8 [cytosol] => NAD [cytosol] + Menaquinol 8 [cytosol] + 2 H+ [extracellularC]

113. t_Ubiquinone-8
   Ubiquinone-8 [boundary] <=> Ubiquinone-8 [cytosol]

114. t_2-Oxobutyrate
   2-Oxobutyrate [boundary] <=> 2-Oxobutyrate [cytosol]

115. t_3MOP
   3MOP [boundary] <=> 3MOP [cytosol]

116. t_ABEE
   ABEE [boundary] <=> ABEE [cytosol]

117. t_Neu5Ac
   Neu5Ac [boundary] <=> Neu5Ac [cytosol]

118. t_Glycerol-3-phosphate
   Glycerol-3-phosphate [boundary] <=> Glycerol-3-phosphate [cytosol]

119. t_H+
   H+ [boundary] <=> H+ [cytosol]

120. t_Nicotinamide ribonucleotide
   Nicotinamide ribonucleotide [boundary] <=> Nicotinamide ribonucleotide [cytosol]

121. t_PAN
   PAN [boundary] <=> PAN [cytosol]

122. t_Pyridoxal phosphate
   Pyridoxal phosphate [boundary] <=> Pyridoxal phosphate [cytosol]

123. t_Zn2+
   Zn2+ [boundary] <=> Zn2+ [cytosol]

124. t_meso-2,6-Diaminopimelate
   meso-2,6-Diaminopimelate [boundary] <=> meso-2,6-Diaminopimelate [cytosol]

125. t_L-Serine
   L-Serine [boundary] <=> L-Serine [cytosol]

126. t_D-Fructose
   D-Fructose [boundary] <=> D-Fructose [cytosol]

127. t_D-Mannose
   D-Mannose [boundary] <=> D-Mannose [cytosol]

128. t_L-Rhamnose
   L-Rhamnose [boundary] <=> L-Rhamnose [cytosol]

129. t_beta D-Galactose
   beta D-Galactose [boundary] <=> beta D-Galactose [cytosol]

130. t_L-Fucose
   L-Fucose [boundary] <=> L-Fucose [cytosol]

131. t_Starch
   Starch [boundary] <=> Starch [cytosol]

132. t_octanoate
   octanoate [boundary] <=> octanoate [cytosol]

133. t_Melibiose
   Melibiose [boundary] <=> Melibiose [cytosol]

134. t_Amylose
   Amylose [boundary] <=> Amylose [cytosol]

135. t_Raffinose_Melitose
   Melitose [boundary] <=> Melitose [cytosol]

136. t_Isovaleric_acid
   Isovaleric acid [boundary] <=> Isovaleric acid [cytosol]

137. t_H2O2
   H2O2 [boundary] <=> H2O2 [cytosol]

138. NADH dehydrogenase (ubiquinone-8 & 3 protons) (periplasm), EC 1.6.5.3
   NADH [cytosol] + 4 H+ [cytosol] + Ubiquinone-8 [cytosol] => NAD [cytosol] + Ubiquinol-8 [cytosol] + 3 H+ [extracellularC]

139. NADH:ubiquinone oxidoreductase, EC 1.6.5.3, 1.6.99.3
   QH2 [cytosol] => Q [cytosol] + 2 H+ [extracellularC]

140. NADH dehydrogenase (ubiquinone-8 & 4 protons), EC 1.6.5.3
   NADH [cytosol] + 5 H+ [cytosol] + Ubiquinone-8 [cytosol] => NAD [cytosol] + Ubiquinol-8 [cytosol] + 4 H+ [extracellularC]

141. NADH dehydrogenase (methylmenaquinone-7 & 4 protons), EC 1.6.5.3
   NADH [cytosol] + 5 H+ [cytosol] + methylmenaquinone 7 [cytosol] => NAD [cytosol] + methymenaquinol 7 [cytosol] + 4 H+ [extracellularC]

142. NADH dehydrogenase (ubiquinone-8 & 3.5 protons), EC 1.6.5.3
   NADH [cytosol] + 4.5 H+ [cytosol] + Ubiquinone-8 [cytosol] => NAD [cytosol] + Ubiquinol-8 [cytosol] + 3.5 H+ [extracellularC]

143. t_Sulfite
   Sulfite [boundary] <=> Sulfite [cytosol]

Subsystem: Transport